# F511_16693 targets

Organism: Dorcoceras hygrometricum
Source: PlantRegMap
Method: promoter scan with the factor's binding motif, no further support

Genes with the motif in their promoter (638):
F511_00050, F511_00116, F511_00127, F511_00192, F511_00257, F511_00275, F511_00435, F511_00466, F511_00475, F511_00477, F511_00598, F511_00611, F511_00651, F511_00845, F511_00909, F511_01131, F511_01191, F511_01217, F511_01218, F511_01219, F511_01419, F511_01581, F511_01626, F511_01698, F511_01788,
F511_01809, F511_01921, F511_01922, F511_01932, F511_02065, F511_02096, F511_02114, F511_02132, F511_02151, F511_02174, F511_02204, F511_02383, F511_02385, F511_02420, F511_02423, F511_02425, F511_02459, F511_02931, F511_03167, F511_03245, F511_03249, F511_03419, F511_03448, F511_03474, F511_03505,
F511_03551, F511_03553, F511_03697, F511_03996, F511_04097, F511_04102, F511_04114, F511_04301, F511_04314, F511_04336, F511_04418, F511_04563, F511_04678, F511_04708, F511_04912, F511_04953, F511_05046, F511_05097, F511_05169, F511_05177, F511_05348, F511_05414, F511_05502, F511_05521, F511_05772,
F511_06133, F511_06169, F511_06388, F511_06583, F511_06656, F511_06790, F511_06803, F511_06829, F511_07094, F511_07213, F511_07304, F511_07347, F511_07447, F511_07456, F511_07459, F511_07669, F511_07775, F511_07891, F511_07969, F511_08034, F511_08077, F511_08078, F511_08079, F511_08149, F511_08202,
F511_08241, F511_08280, F511_08432, F511_08469, F511_08499, F511_08523, F511_08600, F511_08745, F511_08789, F511_08913, F511_09163, F511_09171, F511_09288, F511_09309, F511_09459, F511_09487, F511_09570, F511_09599, F511_09610, F511_09942, F511_10015, F511_10079, F511_10113, F511_10202, F511_10229,
F511_10257, F511_10298, F511_10561, F511_10832, F511_10856, F511_11027, F511_11028, F511_11046, F511_11168, F511_11196, F511_11211, F511_11248, F511_11413, F511_11484, F511_11492, F511_11549, F511_11598, F511_11613, F511_11663, F511_11758, F511_11862, F511_11995, F511_12230, F511_12246, F511_12262,
F511_12339, F511_12543, F511_12609, F511_12778, F511_12780, F511_12792, F511_12992, F511_13031, F511_13042, F511_13067, F511_13367, F511_13490, F511_13602, F511_13671, F511_13722, F511_13771, F511_13791, F511_13871, F511_13933, F511_13955, F511_13961, F511_13975, F511_13983, F511_14021, F511_14079,
F511_14125, F511_14163, F511_14209, F511_14227, F511_14316, F511_14486, F511_14520, F511_14637, F511_14714, F511_14801, F511_14858, F511_14910, F511_14918, F511_15049, F511_15050, F511_15132, F511_15161, F511_15280, F511_15317, F511_15360, F511_15371, F511_15474, F511_15536, F511_15544, F511_15553,
F511_15618, F511_15812, F511_15916, F511_15934, F511_15980, F511_16062, F511_16083, F511_16219, F511_16293, F511_16335, F511_16406, F511_16429, F511_16636, F511_16707, F511_16804, F511_16837, F511_16854, F511_16982, F511_17046, F511_17162, F511_17194, F511_17280, F511_17528, F511_17607, F511_17677,
F511_18173, F511_18325, F511_18549, F511_18562, F511_18608, F511_18856, F511_18905, F511_18918, F511_19048, F511_19112, F511_19349, F511_19398, F511_19490, F511_19491, F511_19501, F511_19676, F511_19760, F511_19765, F511_20080, F511_20102, F511_20129, F511_20186, F511_20302, F511_20329, F511_20461,
F511_20470, F511_20541, F511_20696, F511_20737, F511_20797, F511_20856, F511_20968, F511_20999, F511_21076, F511_21092, F511_21159, F511_21295, F511_21307, F511_21311, F511_21314, F511_21363, F511_21398, F511_21446, F511_21525, F511_21526, F511_21537, F511_21543, F511_21610, F511_21824, F511_21846,
F511_21885, F511_21978, F511_22224, F511_22461, F511_22528, F511_22537, F511_22545, F511_22591, F511_22596, F511_22868, F511_22870, F511_22873, F511_22875, F511_22935, F511_23102, F511_23211, F511_23234, F511_23320, F511_23322, F511_23323, F511_23406, F511_23440, F511_23481, F511_23541, F511_23560,
F511_23640, F511_23681, F511_23725, F511_23751, F511_23819, F511_23943, F511_23971, F511_24052, F511_24060, F511_24067, F511_24159, F511_24238, F511_24340, F511_24366, F511_24435, F511_24537, F511_24573, F511_24603, F511_24622, F511_24788, F511_24816, F511_25021, F511_25061, F511_25095, F511_25096,
F511_25103, F511_25105, F511_25157, F511_25220, F511_25235, F511_25441, F511_25467, F511_25590, F511_25698, F511_25738, F511_25900, F511_25930, F511_26120, F511_26320, F511_26341, F511_26350, F511_26352, F511_26530, F511_26701, F511_26839, F511_26929, F511_26930, F511_26996, F511_27056, F511_27133,
F511_27138, F511_27229, F511_27311, F511_27322, F511_27377, F511_27390, F511_27497, F511_27547, F511_27555, F511_27577, F511_27600, F511_27675, F511_27676, F511_27717, F511_27760, F511_27776, F511_27824, F511_27844, F511_27879, F511_27934, F511_28046, F511_28309, F511_28342, F511_28346, F511_28376,
F511_28466, F511_28497, F511_28568, F511_28578, F511_28728, F511_28745, F511_28852, F511_28878, F511_29236, F511_29346, F511_29399, F511_29402, F511_29783, F511_29824, F511_29838, F511_29841, F511_29853, F511_29919, F511_29925, F511_29939, F511_30007, F511_30008, F511_30020, F511_30029, F511_30168,
F511_30258, F511_30347, F511_30441, F511_30456, F511_30511, F511_30609, F511_30645, F511_30676, F511_30770, F511_30930, F511_31197, F511_31239, F511_31268, F511_31356, F511_31560, F511_31595, F511_31666, F511_31906, F511_32082, F511_32096, F511_32099, F511_32249, F511_32319, F511_32366, F511_32384,
F511_32520, F511_32521, F511_32627, F511_32775, F511_32810, F511_32864, F511_33060, F511_33087, F511_33100, F511_33135, F511_33222, F511_33325, F511_33334, F511_33438, F511_33482, F511_33510, F511_33608, F511_33813, F511_33824, F511_33850, F511_33865, F511_33962, F511_34042, F511_34066, F511_34079,
F511_34355, F511_34453, F511_34512, F511_34516, F511_34706, F511_34906, F511_34914, F511_34917, F511_34926, F511_34982, F511_35023, F511_35047, F511_35051, F511_35058, F511_35069, F511_35299, F511_35302, F511_35337, F511_35365, F511_35478, F511_35488, F511_35499, F511_35520, F511_35554, F511_35618,
F511_35635, F511_35666, F511_35668, F511_35710, F511_35778, F511_35791, F511_35997, F511_36049, F511_36086, F511_36109, F511_36143, F511_36145, F511_36236, F511_36318, F511_36319, F511_36336, F511_36371, F511_36434, F511_36528, F511_36671, F511_36696, F511_36759, F511_36764, F511_36828, F511_36829,
F511_36863, F511_36974, F511_37179, F511_37241, F511_37286, F511_37300, F511_37305, F511_37310, F511_37440, F511_37562, F511_37583, F511_37584, F511_37625, F511_37636, F511_37729, F511_37763, F511_37905, F511_37913, F511_37944, F511_37955, F511_38046, F511_38096, F511_38186, F511_38281, F511_38407,
F511_38442, F511_38461, F511_38492, F511_38504, F511_38563, F511_38631, F511_38676, F511_38775, F511_38810, F511_38939, F511_38992, F511_39137, F511_39143, F511_39144, F511_39151, F511_39163, F511_39287, F511_39378, F511_39382, F511_39407, F511_39736, F511_39787, F511_39834, F511_39858, F511_39902,
F511_39920, F511_39929, F511_39986, F511_40000, F511_40040, F511_40055, F511_40095, F511_40147, F511_40204, F511_40273, F511_40295, F511_40305, F511_40330, F511_40375, F511_40384, F511_40412, F511_40577, F511_40831, F511_40952, F511_40958, F511_40968, F511_41001, F511_41191, F511_41275, F511_41288,
F511_41303, F511_41410, F511_41470, F511_41535, F511_41661, F511_41724, F511_41815, F511_41869, F511_41874, F511_41925, F511_42294, F511_42507, F511_42604, F511_42685, F511_42729, F511_42782, F511_42927, F511_42990, F511_43006, F511_43028, F511_43095, F511_43153, F511_43391, F511_43432, F511_43451,
F511_43492, F511_43624, F511_43731, F511_43763, F511_43764, F511_43783, F511_43801, F511_43871, F511_43924, F511_43931, F511_44005, F511_44043, F511_44065, F511_44098, F511_44138, F511_44262, F511_44436, F511_44504, F511_44574, F511_44590, F511_44708, F511_44916, F511_44930, F511_44943, F511_45019,
F511_45079, F511_45113, F511_45629, F511_45999, F511_46135, F511_46402, F511_46603, F511_46617, F511_46881, F511_47237, F511_47428, F511_47633, F511_47772
